One subsystem of 16bestgem Ectocarpus fasciculatus MALE, a genome-scale metabolic model of Ectocarpus fasciculatus: 3 reactions and 30 genes.

1. RXN-1641
   a phosphatidylcholine + a 1,2-diacyl-sn-glycerol => a triacyl-sn-glycerol + a 2-lysophosphatidylcholine  (cytosol)
   Genes: (E_fasciculatus_M_contig4_12153_1 and E_fasciculatus_M_contig4_12150_1 and E_fasciculatus_M_contig4_12151_1 and E_fasciculatus_M_contig2_6412_1) or (E_fasciculatus_M_contig4_12153_1 and E_fasciculatus_M_contig4_12151_1) or (E_fasciculatus_M_contig84_18038_1) or (E_fasciculatus_M_contig4_12150_1) or (E_fasciculatus_M_contig4_12153_1) or (E_fasciculatus_M_contig1_50_1) or (E_fasciculatus_M_contig4_12151_1)

2. phospholipase A2
   1,2-dipalmitoyl-sn-glycero-3-phosphocholine + H2O => 1-palmitoyl-sn-glycero-3-phosphocholine + palmitate + H+  (cytosol)
   Genes: (E_fasciculatus_M_contig147_3706_1) or (E_fasciculatus_M_contig15_3804_1) or (E_fasciculatus_M_contig40_12523_1) or (E_fasciculatus_M_contig35_11294_1) or (E_fasciculatus_M_contig68_16371_1) or (E_fasciculatus_M_contig3_9972_1) or (E_fasciculatus_M_contig3_9904_1) or (E_fasciculatus_M_contig185_5624_1) or (E_fasciculatus_M_contig29_9625_1 and E_fasciculatus_M_contig147_3706_1) or (E_fasciculatus_M_contig29_9625_1) or (E_fasciculatus_M_contig265_8850_1) or (E_fasciculatus_M_contig31_10435_1) or (E_fasciculatus_M_contig329_10840_1 and E_fasciculatus_M_contig329_10841_1)

3. RXN-15066
   palmitoyl-CoA + 1-palmitoyl-sn-glycero-3-phosphocholine <=> 1,2-dipalmitoyl-sn-glycero-3-phosphocholine + CoA  (cytosol)
   Genes: (E_fasciculatus_M_contig163_4676_1) or (E_fasciculatus_M_contig6_15435_1) or (E_fasciculatus_M_contig22_7369_1) or (E_fasciculatus_M_contig140_3431_1) or (E_fasciculatus_M_contig39_12043_1) or (E_fasciculatus_M_contig67_16219_1) or (E_fasciculatus_M_contig31_10486_1) or (E_fasciculatus_M_contig33_10900_1 and E_fasciculatus_M_contig31_10525_1) or (E_fasciculatus_M_contig67_16217_1 and E_fasciculatus_M_contig67_16218_1)

Subsystem: phospholipid remodeling (phosphatidylcholine, yeast)